Phospholipid biosynthesis in Pyrococcus furiosus DSM 3638

Genome GCF_000007305.1 (Euryarchaeota); 4 of 8 orthologous groups present.

- CdsA, CDP-diglyceride synthetase (COG0575; EC 2.7.7.41): PF_RS02045 (WP_011011511.1, 167 aa)
  a 1,2-diacyl-sn-glycero-3-phosphate + CTP + H(+) = a CDP-1,2-diacyl-sn-glycerol + diphosphate
- PgsA, Phosphatidylglycerophosphate synthase (COG0558; EC 2.7.8.5): PF_RS02375 (WP_011011579.1, 187 aa), PF_RS05320 (WP_014835315.1, 422 aa)
  a CDP-1,2-diacyl-sn-glycerol + sn-glycerol 3-phosphate = a 1,2-diacyl-sn-glycero-3-phospho-(1'-sn-glycero-3'-phosphate) + CMP + H(+)
- PgpA, Phosphatidylglycerophosphatase A (COG1267; EC 3.1.3.27): PF_RS01490 (WP_011011408.1, 141 aa)
  a 1,2-diacyl-sn-glycero-3-phospho-(1'-sn-glycero-3'-phosphate) + H2O = a 1,2-diacyl-sn-glycero-3-phospho-(1'-sn-glycerol) + phosphate
- PgpB, Membrane-associated phospholipid phosphatase (COG0671; EC 3.1.3.27): PF_RS00200 (WP_011011152.1, 191 aa)
  a 1,2-diacyl-sn-glycero-3-phospho-(1'-sn-glycero-3'-phosphate) + H2O = a 1,2-diacyl-sn-glycero-3-phospho-(1'-sn-glycerol) + phosphate
Not found in this genome: PlsB (COG2937), PlsC (COG0204), Cls (COG1502), Psd (COG0688)
